Oxidative Phosphorylation in Marinobacter excellens HL 55
Subsystem of EMBL GEMs Marinobacter excellens HL 55, a genome-scale metabolic model of Marinobacter excellens HL 55. It holds 23 reactions and 43 genes.
The model file names no subsystems; reactions are grouped by the subsystem or pathway that their identifiers have in BiGG, VMH, KEGG or MetaCyc, so a group may be only a fragment of its pathway.

1. ATP synthase (four protons for one ATP) (periplasm) (ATPS4rpp), EC 3.6.3.14
   ADP [cytosol] + Phosphate [cytosol] + 4 H+ [periplasm] => ATP [cytosol] + 3 H+ [cytosol] + H2O [cytosol]
   Genes: WP_044388686.1 and WP_044388688.1 and WP_044388690.1 and WP_044388693.1 and WP_044388695.1 and WP_044388697.1 and WP_044388699.1 and WP_044388701.1

2. Cytochrome oxidase bd (ubiquinol-8: 2 protons) (periplasm) (CYTBDpp)
   2 H+ [cytosol] + 0.5 O2 [cytosol] + Ubiquinol-8 [cytosol] => H2O [cytosol] + Ubiquinone-8 [cytosol] + 2 H+ [periplasm]
   Genes: WP_044385575.1 and WP_044385576.1

3. Formate dehydrogenase (quinone-8: 2 protons) (FDH2), EC 1.2.2.1
   Formate [cytosol] + 3 H+ [cytosol] + Ubiquinone-8 [cytosol] => CO2 [cytosol] + Ubiquinol-8 [cytosol] + 2 H+ [extracellular space]
   Genes: WP_044387825.1

4. Glycerol-3-phosphate dehydrogenase (ubiquinone-8) (G3PD5)
   Glycerol 3-phosphate + Ubiquinone-8 => Dihydroxyacetone phosphate + Ubiquinol-8  (cytosol)
   Genes: WP_044389574.1

5. Glucose dehydrogenase (ubiquinone-8 as acceptor) (periplasm) (GLCDpp)
   Ubiquinone-8 [cytosol] + D-Glucose [periplasm] + H2O [periplasm] => Ubiquinol-8 [cytosol] + D-Gluconate [periplasm] + H+ [periplasm]
   Genes: WP_044386938.1

6. L-Lactate dehydrogenase (ubiquinone) (L_LACD2), EC 1.1.2.3
   L-Lactate + Ubiquinone-8 => Pyruvate + Ubiquinol-8  (cytosol)
   Genes: WP_044388166.1 and WP_044388168.1 and WP_044388170.1

7. L-Lactate dehydrogenase (menaquinone) (L_LACD3), EC 1.1.2.3
   L-Lactate + Menaquinone 8 => Menaquinol 8 + Pyruvate  (cytosol)
   Genes: WP_044388166.1 and WP_044388168.1 and WP_044388170.1

8. NADH dehydrogenase (menaquinone-8 & 0 protons) (NADH10)
   H+ + Menaquinone 8 + NADH => Menaquinol 8 + NAD+  (cytosol)
   Genes: WP_044383639.1 or WP_044388441.1

9. NADH dehydrogenase (ubiquinone-8 ) (NADH5)
   H+ + NADH + Ubiquinone-8 => NAD+ + Ubiquinol-8  (cytosol)
   Genes: WP_044388441.1

10. NADPH Quinone Reductase (Ubiquinone-8) (NADPHQR2)
   H+ + NADPH + Ubiquinone-8 => NADP+ + Ubiquinol-8  (cytosol)
   Genes: WP_044384157.1

11. NADPH Quinone Reductase (Menaquinone-8) (NADPHQR3)
   H+ + Menaquinone 8 + NADPH => Menaquinol 8 + NADP+  (cytosol)
   Genes: WP_044383639.1

12. NAD transhydrogenase (NADTRHD), EC 1.6.1.3
   NAD+ + NADPH => NADH + NADP+  (cytosol)
   Genes: WP_044386300.1 or (WP_044388160.1 and WP_044388164.1)

13. QRr
   H+ + NADPH + Ubiquinone => NADP+ + Ubiquinol  (cytosol)
   Genes: WP_044386831.1

14. Succinate dehydrogenase (irreversible) (SUCDi)
   Ubiquinone-8 + Succinate => Fumarate + Ubiquinol-8  (cytosol)
   Genes: WP_044385311.1 and WP_044385313.1 and WP_044385315.1 and WP_044385317.1

15. NAD(P) transhydrogenase (THD2), EC 1.6.1.1
   NADH [cytosol] + NADP+ [cytosol] + 2 H+ [extracellular space] => 2 H+ [cytosol] + NAD+ [cytosol] + NADPH [cytosol]
   Genes: WP_044388160.1 and WP_044388164.1

16. NAD(P) transhydrogenase (periplasm) (THD2pp), EC 1.6.1.1
   NADH [cytosol] + NADP+ [cytosol] + 2 H+ [periplasm] => 2 H+ [cytosol] + NAD+ [cytosol] + NADPH [cytosol]
   Genes: WP_044388160.1 and WP_044388164.1

17. Thioredoxin reductase (NADPH) (TRDR), EC 1.8.1.9
   H+ + NADPH + Oxidized thioredoxin => NADP+ + Reduced thioredoxin  (cytosol)
   Genes: WP_044383897.1 or WP_044386035.1 or WP_044388777.1 or (WP_011784020.1 and WP_044386035.1) or (WP_044386035.1 and WP_044389354.1)

18. CYO1a
   2 H+ [cytosol] + 2 Ferricytochrome c [cytosol] + Ubiquinol [cytosol] => 2 H+ [extracellular space] + 2 Ferrocytochrome c C42H53FeN8O6S2 [cytosol] + Ubiquinone [cytosol]

19. CYO1b
   0.5 O2 + 2 Ferrocytochrome c C42H53FeN8O6S2 => H2O + 2 Ferricytochrome c  (cytosol)
   Genes: (WP_044386095.1 and WP_044386097.1 and WP_044386099.1 and WP_044386101.1) or (WP_044388539.1 and WP_044388542.1 and WP_044388544.1 and WP_044389764.1)

20. CYO1 KT (CYO1_KT)
   2 H+ [cytosol] + Ubiquinol-8 [cytosol] + 2 Ferricytochrome c [cytosol] => Ubiquinone-8 [cytosol] + 2 H+ [periplasm] + 2 Ferrocytochrome c C42H53FeN8O6S2 [cytosol]
   Genes: WP_044387364.1 and WP_044387366.1 and WP_044387368.1

21. NADH dehydrogenase (demethylmenaquinone-8 & 0 protons) (NADH9)
   2-Demethylmenaquinone 8 + H+ + NADH => 2-Demethylmenaquinol 8 + NAD+  (cytosol)
   Genes: WP_044388441.1

22. Tetrathionate Dehydrogenase Demethylmenaquinol 8 periplasm (TETDHpp2)
   2-Demethylmenaquinol 8 [cytosol] + Tetrathionate [periplasm] => 2-Demethylmenaquinone 8 [cytosol] + 2 H+ [periplasm] + 2 Thiosulfate [periplasm]

23. Trimethylamine N-oxide reductase (demethylmenaquinol 8) (TMAOR2e)
   2-Demethylmenaquinol 8 [cytosol] + H+ [extracellular space] + Trimethylamine N-oxide [extracellular space] => 2-Demethylmenaquinone 8 [cytosol] + H2O [extracellular space] + Trimethylamine [extracellular space]